Organism: Oryza brachyantha
Source: MapMan bin assignment (PLAZA 5.0)

Genes assigned to this bin (2):
- LOC102715987 (pseudouridylate synthase 7 homolog)
- LOC102722960 (pseudouridylate synthase 7 homolog)

MapMan bin: RNA processing > RNA modification > pseudouridylation > tRNA pseudouridine synthase (TruD)
Identifier: 16.5.3.3
Parent bin: RNA processing > RNA modification > pseudouridylation
